Path2Models BMID000000140699: Tyrosine metabolism
Organism: Micromonospora sp. (strain L5)
18 reactions and 21 genes.
The model assigns no subsystems; reactions are grouped by the KEGG pathway of their KEGG reaction, so a group may be only a fragment of its pathway. Arrows are two-way because the pipeline did not curate directions.

- 2 H(+) + succinate(2-) + NADPH ⇌ 4-oxobutanoate + H2O + NADP(+) in the intracellular. Succinate-semialdehyde:NADP+ oxidoreductase (EC 1.2.1.16, 1.2.1.79), encoded by ML5_2292 or MetaCyc_GHVN_1249_MONOMER. KEGG R00714.
- 2 H(+) + NADH(2-) + succinate(2-) ⇌ 4-oxobutanoate + H2O + NAD(+) in the intracellular. Succinate-semialdehyde:NAD+ oxidoreductase (EC 1.2.1.16, 1.2.1.24), encoded by ML5_2292 or MetaCyc_GHVN_1249_MONOMER. KEGG R00713.
- 3,4-dihydroxyphenylethyleneglycol + NAD(+) ⇌ H(+) + NADH(2-) + 3,4-dihydroxymandelaldehyde in the intracellular. 3,4-dihydroxyphenylethyleneglycol:NAD+ oxidoreductase (EC 1.1.1.1), encoded by ML5_2392 or ML5_2501 or ML5_5148. KEGG R04880.
- H(+) + H2O + dioxygen + noradrenaline ⇌ H(+) + NH4(+) + 3,4-dihydroxymandelaldehyde + hydrogen peroxide in the intracellular. 4-[(1R)-2-Amino-1-hydroxyethyl]-1,2-benzenediol:oxygen oxidoreductase(deaminating)(flavin-containing) (EC 1.4.3.4), encoded by ML5_4821. KEGG R02532.
- H2O + R-adrenaline + dioxygen ⇌ 3,4-dihydroxymandelaldehyde + hydrogen peroxide + methylammonium in the intracellular. 4-[(1R)-1-Hydroxy-2-(methylamino)ethyl]-1,2-benzenediol:oxygen oxidoreductase(deaminating)(flavin-containing) (EC 1.4.3.4), encoded by ML5_4821. KEGG R02919.
- H(+) + H2O + dioxygen + Metanephrine ⇌ H(+) + 3-methoxy-4-hydroxyphenylglycolaldehyde + hydrogen peroxide + methylammonium in the intracellular. L-Metanephrine:oxygen oxidoreductase (deaminating) (flavin-containing) (EC 1.4.3.4), encoded by ML5_4821. KEGG R04894.
- H2O + dioxygen + L-Normetanephrine ⇌ NH4(+) + 3-methoxy-4-hydroxyphenylglycolaldehyde + hydrogen peroxide in the intracellular. L-Normetanephrine:oxygen oxidoreductase (deaminating) (copper-containing) (EC 1.4.3.4), encoded by ML5_4821. KEGG R04893.
- H2O + dopamine + dioxygen ⇌ 3,4-dihydroxyphenylacetaldehyde + NH4(+) + hydrogen peroxide in the intracellular. 4-(2-Aminoethyl)-1,2-benzenediol:oxygen oxidoreductase(deaminating)(flavin-containing) (EC 1.4.3.21, 1.4.3.4, 1.4.3.6, 1.4.9.2), encoded by ML5_4821 or ML5_5868. KEGG R04300.
- H2O + 3-methoxytyramine + dioxygen ⇌ NH4(+) + hydrogen peroxide + (4-hydroxy-3-methoxyphenyl)acetaldehyde in the intracellular. 3-Methoxytyramine:oxygen oxidoreductase (deaminating) (copper-containing) (EC 1.4.3.4), encoded by ML5_4821. KEGG R04890.
- H2O + dioxygen + tyramine ⇌ NH4(+) + hydrogen peroxide + (4-hydroxyphenyl)acetaldehyde in the intracellular. Tyramine:oxygen oxidoreductase(deaminating)(flavin-containing) (EC 1.4.3.21, 1.4.3.22, 1.4.3.4, 1.4.3.6, 1.4.9.2), encoded by ML5_4821 or ML5_5868. KEGG R02382.
- H(+) + H2O + dioxygen + L-tyrosine zwitterion ⇌ H(+) + NH4(+) + 3-(4-hydroxyphenyl)pyruvate + hydrogen peroxide in the intracellular. L-Tyrosine:oxygen oxidoreductase (deaminating) (EC 1.4.3.2), encoded by ML5_2673 or ML5_3335 or ML5_3849. KEGG R00729.
- CO(2) + homogentisate ⇌ 3-(4-hydroxyphenyl)pyruvate + dioxygen in the intracellular. 4-Hydroxyphenylpyruvate:oxygen oxidoreductase (hydroxylating,decarboxylating) (EC 1.13.11.27), encoded by ML5_2676 or MetaCyc_GHVN_2716_MONOMER or MetaCyc_GHVN_4966_MONOMER. KEGG R02521.
- 2-oxoglutarate + L-tyrosine zwitterion ⇌ 3-(4-hydroxyphenyl)pyruvate + L-glutamate in the intracellular. L-tyrosine:2-oxoglutarate aminotransferase (EC 2.6.1.1, 2.6.1.5, 2.6.1.57, 2.6.1.9), encoded by ML5_2673 or ML5_3335 or ML5_3849. KEGG R00734.
- pyruvate + L-tyrosine zwitterion ⇌ 3-(4-hydroxyphenyl)pyruvate + L-alanine zwitterion in the intracellular. L-tyrosine:pyruvate aminotransferase (EC 2.6.1.58), encoded by ML5_2673 or ML5_3335 or ML5_3849. KEGG R09254.
- H(+) + 4-maleylacetoacetate ⇌ homogentisate + dioxygen in the intracellular. Homogentisate:oxygen 1,2-oxidoreductase (decyclizing) (EC 1.13.11.5), encoded by ML5_2667 or MetaCyc_GHVN_2707_MONOMER. KEGG R02519.
- 3-maleylpyruvate ⇌ 3-fumarylpyruvate in the intracellular. 3-Maleylpyruvate cis-trans-isomerase (EC 5.2.1.2, 5.2.1.4), encoded by ML5_3956 or MetaCyc_GHVN_4012_MONOMER. KEGG R03868.
- H(+) + S-adenosyl-L-homocysteine + Hordenine ⇌ S-adenosyl-L-methionine + N-methyltyraminium in the intracellular. R03943 (EC 2.1.1.-), encoded by ML5_1864 or ML5_4076. KEGG R03943.
- H2O + 4-fumarylacetoacetate(2-) ⇌ H(+) + acetoacetate + fumarate(2-) in the intracellular. 4-fumarylacetoacetate fumarylhydrolase (EC 3.7.1.2), encoded by ML5_2669 or MetaCyc_GHVN_2709_MONOMER. KEGG R01364.